EMBL GEMs Sandarakinorhabdus limnophila DSM 17366: Anaplerotic Reactions
Organism: Sandarakinorhabdus limnophila DSM 17366
6 reactions and 7 genes.
The model file names no subsystems; reactions are grouped by the subsystem or pathway that their identifiers have in BiGG, VMH, KEGG or MetaCyc, so a group may be only a fragment of its pathway.

reaction | equation | compartment | EC | gene rule | PMID
Isocitrate lyase | Isocitrate -> Glyoxylate + Succinate | cytosol | 4.1.3.1 | G566_RS0104255 | -
Malate synthase | Acetyl-CoA + Glyoxylate + H2O -> CoA + H+ + L-Malate | cytosol | 2.3.3.9 | aceB | -
Malic enzyme (NADP) | L-Malate + NADP+ -> CO2 + NADPH + Pyruvate | cytosol | 1.1.1.40 | G566_RS0102955 | -
Inorganic diphosphatase | H2O + Diphosphate -> H+ + 2 Phosphate | cytosol | 3.6.1.1 | ppa or surE or G566_RS12940 | -
Inorganic triphosphatase | H2O + Inorganic triphosphate -> H+ + Phosphate + Diphosphate | cytosol | 3.6.1.25 | surE or G566_RS12940 | -
Phosphoenolpyruvate carboxykinase | ATP + Oxaloacetate -> ADP + CO2 + Phosphoenolpyruvate | cytosol | 4.1.1.49 | G566_RS0111140 | -